DNA replication in Candidatus Bodocaedibacter vickermanii

Class: Genetic information processing. Proteins placed by automatic annotation (unreviewed entries).

Member: ribonucleoside-diphosphate reductase (EC 1.17.4.1). Genes: nrdB (CPBP_00695, A0A7L9RTK9), nrdZ (CPBP_00697, A0A7L9RTN5)
  a 2'-deoxyribonucleoside 5'-diphosphate + [thioredoxin]-disulfide + H2O = a ribonucleoside 5'-diphosphate + [thioredoxin]-dithiol [RHEA:23252]
